S-adenosyl-L-methionine biosynthesis in Psychrobacter piechaudii

Class: Amino-acid biosynthesis. Proteins placed by automatic annotation (unreviewed entries).

Sub-pathway: S-adenosyl-L-methionine from L-methionine
Step 1 of 1: methionine adenosyltransferase (EC 2.5.1.6). Genes: metK (A1232T_01142, A0A1R4GTE2)
  L-methionine + ATP + H2O = S-adenosyl-L-methionine + phosphate + diphosphate [RHEA:21080]
